Cysteine biosynthesis in Halomicroarcula marina DT1

Genome GCF_024218775.1 (Euryarchaeota); 4 of 8 orthologous groups present.

- CysH, Phosphoadenylyl sulfate (PAPS) reductase (COG0175; EC 1.8.4.8): NJQ44_RS06525 (WP_254273875.1, 322 aa)
- CysI, Sulfite reductase beta subunit (hemoprotein) (COG0155; EC 1.8.1.2): NJQ44_RS01155 (WP_254272850.1, 588 aa), NJQ44_RS17360 (WP_254272594.1, 587 aa)
- CysE, Serine acetyltransferase (COG1045; EC 2.3.1.30): NJQ44_RS10025 (WP_254271209.1, 187 aa), NJQ44_RS17650 (WP_254274531.1, 287 aa)
- CysK, Cysteine synthase (COG0031; EC 2.5.1.47): NJQ44_RS07885 (WP_254274138.1, 307 aa)
Not found in this genome: CysN (COG2895), MET3 (COG2046), CysC (COG0529), CysJ (COG0369)
